Lipoic acid metabolism - Gimesia panareensis
KEGG pathway gpn00785
Organism: Gimesia panareensis (Prokaryotes > Bacteria > Planctomycetota > Gimesia)
The steps and any description are KEGG's general ones. This genome's genes are matched to them by orthology.
Class: Metabolism > Metabolism of cofactors and vitamins

Pyruvate oxidation, pyruvate => acetyl-CoA (module M00307, complete in this genome)
Step 1: Pyruvate + Thiamin diphosphate => 2-(alpha-Hydroxyethyl)thiamine diphosphate. Pyruvate + Thiamin diphosphate <=> 2-(alpha-Hydroxyethyl)thiamine diphosphate + CO2 (R00014, EC 1.2.4.1). Catalysed by pyruvate dehydrogenase E1 component: aceE (Pan110_34730).
Step 2: 2-(alpha-Hydroxyethyl)thiamine diphosphate + Enzyme N6-(lipoyl)lysine <=> [Dihydrolipoyllysine-residue acetyltransferase] S-acetyldihydrolipoyllysine + Thiamin diphosphate (R03270, EC 1.2.4.1). Catalysed by pyruvate dehydrogenase E1 component: aceE.
Step 3: [Dihydrolipoyllysine-residue acetyltransferase] S-acetyldihydrolipoyllysine => Acetyl-CoA + Enzyme N6-(dihydrolipoyl)lysine. Acetyl-CoA + Enzyme N6-(dihydrolipoyl)lysine <=> CoA + [Dihydrolipoyllysine-residue acetyltransferase] S-acetyldihydrolipoyllysine (R02569, EC 2.3.1.12). Catalysed by pyruvate dehydrogenase E2 component (dihydrolipoyllysine-residue acetyltransferase): aceF (Pan110_34740).
Alternative to steps 1-3: Pyruvate => Acetyl-CoA. Pyruvate + CoA + NAD+ <=> Acetyl-CoA + CO2 + NADH + H+ (R00209, EC 1.2.1.104). Catalysed by pyruvate dehydrogenase E1 component: aceE; dihydrolipoyl dehydrogenase: lpdA (Pan110_34750), lpd (Pan110_43010); pyruvate dehydrogenase E2 component (dihydrolipoyllysine-residue acetyltransferase): aceF.
Step 4: Enzyme N6-(dihydrolipoyl)lysine <=> Enzyme N6-(lipoyl)lysine. Enzyme N6-(dihydrolipoyl)lysine + NAD+ <=> Enzyme N6-(lipoyl)lysine + NADH + H+ (R07618, EC 1.8.1.4). Catalysed by dihydrolipoyl dehydrogenase: lpdA, lpd.

Lipoic acid biosynthesis, plants and bacteria, octanoyl-ACP => dihydrolipoyl-E2/H (module M00881, complete in this genome)
Step 1: Octanoyl-[acp] => [Lipoyl-carrier protein E2]-N6-octanoyl-L-lysine. Octanoyl-[acp] + Lipoyl-carrier protein E2 <=> [Lipoyl-carrier protein E2]-N6-octanoyl-L-lysine + Acyl-carrier protein (R12427, EC 2.3.1.181). Catalysed by lipoyl(octanoyl) transferase: lipB (Pan110_41300).
Step 2: [Lipoyl-carrier protein E2]-N6-octanoyl-L-lysine => Enzyme N6-(dihydrolipoyl)lysine. [Lipoyl-carrier protein E2]-N6-octanoyl-L-lysine + [Fe-S] cluster scaffold protein carrying a [4Fe-4S]2+ cluster + 2 S-Adenosyl-L-methionine + 2 Reduced [2Fe-2S] ferredoxin + 8 H+ <=> Enzyme N6-(dihydrolipoyl)lysine + [Fe-S] cluster scaffold protein + 2 Hydrogen sulfide + 4 Fe2+ + 2 L-Methionine + 2 5'-Deoxyadenosine + 2 Oxidized [2Fe-2S] ferredoxin (R12423, EC 2.8.1.8). Catalysed by lipoyl synthase: lipA (Pan110_41310).
Step 3: From the substrate of step 1: Octanoyl-[acp] => [Glycine cleavage system H]-N6-octanoyl-L-lysine. Octanoyl-[acp] + Glycine cleavage system H <=> [Glycine cleavage system H]-N6-octanoyl-L-lysine + Acyl-carrier protein (R12428, EC 2.3.1.181). Catalysed by lipoyl(octanoyl) transferase: lipB; lipoyl(octanoyl) transferase: lipM (Pan110_11790).
Step 4: [Glycine cleavage system H]-N6-octanoyl-L-lysine => Dihydrolipoylprotein. [Glycine cleavage system H]-N6-octanoyl-L-lysine + [Fe-S] cluster scaffold protein carrying a [4Fe-4S]2+ cluster + 2 S-Adenosyl-L-methionine + 2 Reduced [2Fe-2S] ferredoxin + 8 H+ <=> Dihydrolipoylprotein + [Fe-S] cluster scaffold protein + 2 Hydrogen sulfide + 4 Fe2+ + 2 L-Methionine + 2 5'-Deoxyadenosine + 2 Oxidized [2Fe-2S] ferredoxin (R12424, EC 2.8.1.8). Catalysed by lipoyl synthase: lipA.

Glycine cleavage system (module M00621, complete in this genome)
Step 1: Glycine + Lipoylprotein <=> [Protein]-S8-aminomethyldihydrolipoyllysine + CO2 (R03425, EC 1.4.4.2). Catalysed by glycine cleavage system P protein (glycine dehydrogenase) subunit 1: gcvPA (Pan110_11810); glycine cleavage system P protein (glycine dehydrogenase) subunit 2: gcvPB (Pan110_11800).
Step 2: [Protein]-S8-aminomethyldihydrolipoyllysine + Tetrahydrofolate <=> Dihydrolipoylprotein + 5,10-Methylenetetrahydrofolate + Ammonia (R04125, EC 2.1.2.10). Catalysed by glycine cleavage system T protein (aminomethyltransferase): gcvT_1 (Pan110_12550).
Step 3: Dihydrolipoylprotein <=> Lipoylprotein. Dihydrolipoylprotein + NAD+ <=> Lipoylprotein + NADH + H+ (R03815, EC 1.8.1.4). Catalysed by dihydrolipoyl dehydrogenase: lpdA, lpd.
Step 4: From the substrate of step 2: Glycine + Tetrahydrofolate => Ammonia + 5,10-Methylenetetrahydrofolate. Glycine + Tetrahydrofolate + NAD+ <=> 5,10-Methylenetetrahydrofolate + Ammonia + CO2 + NADH + H+ (R01221, EC 1.4.1.27). Catalysed by glycine cleavage system P protein (glycine dehydrogenase) subunit 1: gcvPA; glycine cleavage system P protein (glycine dehydrogenase) subunit 2: gcvPB; dihydrolipoyl dehydrogenase: lpdA, lpd; glycine cleavage system T protein (aminomethyltransferase): gcvT_1; glycine cleavage system H protein: gcvH_1 (Pan110_11820), gcvH_2 (Pan110_45580).

Further reactions
2-Oxoglutarate + Thiamin diphosphate => 3-Carboxy-1-hydroxypropyl-ThPP. 2-Oxoglutarate + Thiamin diphosphate <=> 3-Carboxy-1-hydroxypropyl-ThPP + CO2 (R00621, EC 1.2.4.2). Catalysed by 2-oxoglutarate dehydrogenase E1 component: sucA (Pan110_38370).
3-Carboxy-1-hydroxypropyl-ThPP + Enzyme N6-(lipoyl)lysine <=> [Dihydrolipoyllysine-residue succinyltransferase] S-succinyldihydrolipoyllysine + Thiamin diphosphate (R03316, EC 1.2.4.2). Catalysed by 2-oxoglutarate dehydrogenase E1 component: sucA.
[Dihydrolipoyllysine-residue succinyltransferase] S-glutaryldihydrolipoyllysine => Enzyme N6-(dihydrolipoyl)lysine + Glutaryl-CoA. Glutaryl-CoA + Enzyme N6-(dihydrolipoyl)lysine <=> CoA + [Dihydrolipoyllysine-residue succinyltransferase] S-glutaryldihydrolipoyllysine (R02571, EC 2.3.1.61). Catalysed by 2-oxoglutarate dehydrogenase E2 component (dihydrolipoamide succinyltransferase): sucB (Pan110_43000).
[Dihydrolipoyllysine-residue succinyltransferase] S-succinyldihydrolipoyllysine => Succinyl-CoA + Enzyme N6-(dihydrolipoyl)lysine. Succinyl-CoA + Enzyme N6-(dihydrolipoyl)lysine <=> CoA + [Dihydrolipoyllysine-residue succinyltransferase] S-succinyldihydrolipoyllysine (R02570, EC 2.3.1.61). Catalysed by 2-oxoglutarate dehydrogenase E2 component (dihydrolipoamide succinyltransferase): sucB.
(R)-Lipoate => Lipoyl-AMP. ATP + (R)-Lipoate <=> Diphosphate + Lipoyl-AMP (R07770, EC 6.3.1.20). Catalysed by lipoate---protein ligase: lplA (Pan110_43020).
Octanoic acid => [Lipoyl-carrier protein E2]-N6-octanoyl-L-lysine. ATP + Octanoic acid + Lipoyl-carrier protein E2 <=> [Lipoyl-carrier protein E2]-N6-octanoyl-L-lysine + AMP + Diphosphate (R12429, EC 6.3.1.20). Catalysed by lipoate---protein ligase: lplA.
(R)-Lipoate => Lipoylprotein. ATP + (R)-Lipoate + Glycine cleavage system H <=> Lipoylprotein + AMP + Diphosphate (R12433, EC 6.3.1.20). Catalysed by lipoate---protein ligase: lplA.
Dihydrolipoate => Dihydrolipoyl-AMP. ATP + Dihydrolipoate <=> Dihydrolipoyl-AMP + Diphosphate (R12434). Catalysed by lipoate---protein ligase: lplA.
(R)-Lipoate => Enzyme N6-(lipoyl)lysine. ATP + (R)-Lipoate + Lipoyl-carrier protein E2 <=> Enzyme N6-(lipoyl)lysine + AMP + Diphosphate (R12449, EC 6.3.1.20). Catalysed by lipoate---protein ligase: lplA.

Modules complete in this genome
Glycine cleavage system (M00621)
Pyruvate oxidation, pyruvate => acetyl-CoA (M00307)
Lipoic acid biosynthesis, plants and bacteria, octanoyl-ACP => dihydrolipoyl-E2/H (M00881)
